Lipid A biosynthesis in Rhizorhabdus dicambivorans Ndbn-20

Genome GCF_002355275.1 (Alphaproteobacteria); 2 of 9 orthologous groups present.

- KdsA, 3-deoxy-D-manno-octulosonic acid (KDO) 8-phosphate synthase (COG2877; EC 2.5.1.55): CMV14_RS04590 (WP_066959358.1, 283 aa)
  D-arabinose 5-phosphate + phosphoenolpyruvate + H2O = 3-deoxy-alpha-D-manno-2-octulosonate-8-phosphate + phosphate
- KdsB, CMP-2-keto-3-deoxyoctulosonic acid synthetase (COG1212; EC 2.7.7.38): CMV14_RS21105 (WP_066961655.1, 267 aa)
  3-deoxy-alpha-D-manno-oct-2-ulosonate + CTP = CMP-3-deoxy-beta-D-manno-octulosonate + diphosphate
Not found in this genome: LpxA (COG1043), LpxC (COG0774), LpxD (COG1044), LpxB (COG0763), LpxK (COG1663), KdtA (COG1519), LpxP (COG1560)
